One subsystem of Lelliottia_amnigena_S22_bc22_testmultiplegenomes (TheMEMOLab/SalmonMicrobialGenomeAtlas_SMGA), a genome-scale metabolic model of Lelliottia amnigena: 48 reactions and 40 genes.

1. N-Acetyl-D-glucosamine(anhydrous)N-Acetylmuramyl-tripeptide amidase
   N-Acetyl-D-glucosamine(anhydrous)N-Acetylmuramyl-tripeptide + Water => L-alanine-D-glutamate-meso-2,6-diaminoheptanedioate + N-Acetyl-D-glucosamine(anhydrous)N-Acetylmuramic acid  (cytosol)
   Genes: (Lelliottia_amnigena_S22_bc22__testmultiplegenomes.RAST.CDS.1590 or Lelliottia_amnigena_S22_bc22__testmultiplegenomes.RAST.CDS.890) or (Lelliottia_amnigena_S22_bc22__testmultiplegenomes.RAST.CDS.1944 or Lelliottia_amnigena_S22_bc22__testmultiplegenomes.RAST.CDS.3375 or Lelliottia_amnigena_S22_bc22__testmultiplegenomes.RAST.CDS.3777 or Lelliottia_amnigena_S22_bc22__testmultiplegenomes.RAST.CDS.890)

2. L-alanyl-gamma-glutamate epimerase, EC 5.1.1.20
   L-alanine-D-glutamate <=> L-alanine-L-glutamate  (cytosol)
   Genes: Lelliottia_amnigena_S22_bc22__testmultiplegenomes.RAST.CDS.4706

3. apolipoprotein N-acyltransferase (phosphatidylethanolamine, periplasm)
   applipoprotein + phosphatidylethanolamine (dihexadecanoyl, n-C16:0) <=> 2-Acyl-sn-glycero-3-phosphoethanolamine (n-C16:0) + proton + Lipoprotein  (cytosol)
   Genes: Lelliottia_amnigena_S22_bc22__testmultiplegenomes.RAST.CDS.1088 or Lelliottia_amnigena_S22_bc22__testmultiplegenomes.RAST.CDS.1087

4. apolipoprotein N-acyltransferase (phosphatidylglycerol, periplasm)
   applipoprotein + Phosphatidylglycerol (dihexadecanoyl, n-C16:0) <=> 2-Acyl-sn-glycero-3-phosphoglycerol (n-C16:0) + proton + Lipoprotein  (cytosol)
   Genes: Lelliottia_amnigena_S22_bc22__testmultiplegenomes.RAST.CDS.1087 or Lelliottia_amnigena_S22_bc22__testmultiplegenomes.RAST.CDS.1088

5. anhydrous-N-Acetylmuramyl-tripeptide amidase
   1,6-anhydrous-N-Acetylmuramyl-tripeptide + Water => L-alanine-D-glutamate-meso-2,6-diaminoheptanedioate + 1,6-anhydrous-N-Acetylmuramate  (cytosol)
   Genes: (Lelliottia_amnigena_S22_bc22__testmultiplegenomes.RAST.CDS.890 or Lelliottia_amnigena_S22_bc22__testmultiplegenomes.RAST.CDS.1590) or (Lelliottia_amnigena_S22_bc22__testmultiplegenomes.RAST.CDS.3777 or Lelliottia_amnigena_S22_bc22__testmultiplegenomes.RAST.CDS.1944 or Lelliottia_amnigena_S22_bc22__testmultiplegenomes.RAST.CDS.3375 or Lelliottia_amnigena_S22_bc22__testmultiplegenomes.RAST.CDS.890)

6. 1,6-anhydrous-N-Acetylmuramate kinase
   1,6-anhydrous-N-Acetylmuramate + ATP + Water => N-acetylmuramate 6-phosphate + ADP + proton  (cytosol)
   Genes: Lelliottia_amnigena_S22_bc22__testmultiplegenomes.RAST.CDS.368

7. N-acetylmuramate 6-phosphate hydrolase, EC 4.2.1.126
   N-acetylmuramate 6-phosphate + Water => N-acetyl-D-glucosamine 6-phosphate(2-) + D-lactate  (cytosol)
   Genes: Lelliottia_amnigena_S22_bc22__testmultiplegenomes.RAST.CDS.3664

8. anhydrous-N-Acetylmuramyl-tetrapeptide amidase
   1,6-anhydrous-N-Acetylmuramyl-tetrapeptide + Water => L-alanine-D-glutamate-meso-2,6-diaminoheptanedioate-D-alanine + 1,6-anhydrous-N-Acetylmuramate  (cytosol)
   Genes: (Lelliottia_amnigena_S22_bc22__testmultiplegenomes.RAST.CDS.1590 or Lelliottia_amnigena_S22_bc22__testmultiplegenomes.RAST.CDS.890) or (Lelliottia_amnigena_S22_bc22__testmultiplegenomes.RAST.CDS.890 or Lelliottia_amnigena_S22_bc22__testmultiplegenomes.RAST.CDS.3777 or Lelliottia_amnigena_S22_bc22__testmultiplegenomes.RAST.CDS.1944 or Lelliottia_amnigena_S22_bc22__testmultiplegenomes.RAST.CDS.3375)

9. UDP-N-acetylmuramate:L-alanyl-gamma-D-glutamyl-meso-diaminopimelate-D-alanine ligase
   L-alanine-D-glutamate-meso-2,6-diaminoheptanedioate-D-alanine + ATP + UDP-N-acetylmuramate => ADP + proton + hydrogenphosphate + UDP-N-acetylmuramoyl-L-alanyl-D-gamma-glutamyl-meso-2,6-diaminopimelate-D-alanine  (cytosol)
   Genes: Lelliottia_amnigena_S22_bc22__testmultiplegenomes.RAST.CDS.1872

10. UDP-N-acetylmuramoyl-L-alanyl-D-gamma-glutamyl-meso-2,6-diaminopimelate-D-alanine L,D-carboxypeptidase
   Water + UDP-N-acetylmuramoyl-L-alanyl-D-gamma-glutamyl-meso-2,6-diaminopimelate-D-alanine => D-alanine + UDP-N-acetylmuramoyl-L-alanyl-D-gamma-glutamyl-meso-2,6-diaminopimelate  (cytosol)
   Genes: Lelliottia_amnigena_S22_bc22__testmultiplegenomes.RAST.CDS.4466

11. murein D,D-carboxypeptidase (murein5px4p) (periplasm)
   Water + two disacharide linked murein units, pentapeptide crosslinked tetrapeptide (A2pm->D-ala) (middle of chain) <=> D-alanine + two disacharide linked murein units, tetrapeptide corsslinked tetrapeptide (A2pm->D-ala) (middle of chain)  (cytosol)
   Genes: Lelliottia_amnigena_S22_bc22__testmultiplegenomes.RAST.CDS.2972 or Lelliottia_amnigena_S22_bc22__testmultiplegenomes.RAST.CDS.4128 or Lelliottia_amnigena_S22_bc22__testmultiplegenomes.RAST.CDS.923 or Lelliottia_amnigena_S22_bc22__testmultiplegenomes.RAST.CDS.4129 or Lelliottia_amnigena_S22_bc22__testmultiplegenomes.RAST.CDS.1106

12. murein D,D-carboxypeptidase (murein5p4p) (periplasm)
   Water + two linked disacharide pentapeptide and tetrapeptide murein units (uncrosslinked, middle of chain) <=> D-alanine + two linked disacharide tetrapeptide murein units (uncrosslinked, middle of chain)  (cytosol)
   Genes: Lelliottia_amnigena_S22_bc22__testmultiplegenomes.RAST.CDS.4129 or Lelliottia_amnigena_S22_bc22__testmultiplegenomes.RAST.CDS.1106 or Lelliottia_amnigena_S22_bc22__testmultiplegenomes.RAST.CDS.2972 or Lelliottia_amnigena_S22_bc22__testmultiplegenomes.RAST.CDS.4128 or Lelliottia_amnigena_S22_bc22__testmultiplegenomes.RAST.CDS.923

13. UDP-N-acetylmuramoyl-L-alanyl-D-glutamyl-meso-2,6-diaminopimeloyl-D-alanyl-D-alanine synthetase, EC 6.3.2.10
   D-Alanyl-D-alanine + ATP + UDP-N-acetylmuramoyl-L-alanyl-D-gamma-glutamyl-meso-2,6-diaminopimelate => ADP + proton + hydrogenphosphate + UDP-N-acetylmuramoyl-L-alanyl-D-glutamyl-meso-2,6-diaminopimeloyl-D-alanyl-D-alanine  (cytosol)
   Genes: Lelliottia_amnigena_S22_bc22__testmultiplegenomes.RAST.CDS.1616

14. phospho-N-acetylmuramoyl-pentapeptide-transferase (meso-2,6-diaminopimelate), EC 2.7.8.13
   Undecaprenyl phosphate + UDP-N-acetylmuramoyl-L-alanyl-D-glutamyl-meso-2,6-diaminopimeloyl-D-alanyl-D-alanine => Undecaprenyl-diphospho-N-acetylmuramoyl-L-alanyl-D-glutamyl-meso-2,6-diaminopimeloyl-D-alanyl-D-alanine + UMP  (cytosol)
   Genes: Lelliottia_amnigena_S22_bc22__testmultiplegenomes.RAST.CDS.1615

15. UDP-N-acetylglucosamine-N-acetylmuramyl-(pentapeptide)pyrophosphoryl-undecaprenol N-acetylglucosamine transferase, EC 2.4.1.227
   UDP-N-acetyl-alpha-D-glucosamine(2-) + Undecaprenyl-diphospho-N-acetylmuramoyl-L-alanyl-D-glutamyl-meso-2,6-diaminopimeloyl-D-alanyl-D-alanine => proton + Undecaprenyl-diphospho-N-acetylmuramoyl-(N-acetylglucosamine)-L-ala-D-glu-meso-2,6-diaminopimeloyl-D-ala-D-ala + UDP  (cytosol)
   Genes: Lelliottia_amnigena_S22_bc22__testmultiplegenomes.RAST.CDS.1611

16. glutamine synthetase (uaagmda), EC 6.3.1.2
   ATP + Ammonium + Undecaprenyl-diphospho-N-acetylmuramoyl-(N-acetylglucosamine)-L-ala-D-glu-meso-2,6-diaminopimeloyl-D-ala-D-ala => ADP + proton + hydrogenphosphate + Undecaprenyl-diphospho-N-acetylmuramoyl-(N-acetylglucosamine)-L-alanyl-D-glutaminyl-meso-2,6-diaminopimeloyl-D-alanyl-D-alanine  (cytosol)
   Genes: Lelliottia_amnigena_S22_bc22__testmultiplegenomes.RAST.CDS.2422

17. Peptidoglycan subunit synthesis
   Peptidoglycan polymer (n-1 subunits) + proton + Undecaprenyl-diphospho-N-acetylmuramoyl-(N-acetylglucosamine)-L-ala-D-glu-meso-2,6-diaminopimeloyl-D-ala-D-ala => Peptidoglycan polymer (n subunits) + Carbon dioxide + Undecaprenyl diphosphate  (cytosol)
   Genes: Lelliottia_amnigena_S22_bc22__testmultiplegenomes.RAST.CDS.1551 or Lelliottia_amnigena_S22_bc22__testmultiplegenomes.RAST.CDS.2759

18. undecaprenyl-diphosphatase
   Water + Undecaprenyl diphosphate => proton + hydrogenphosphate + Undecaprenyl phosphate  (cytosol)
   Genes: Lelliottia_amnigena_S22_bc22__testmultiplegenomes.RAST.CDS.3110

19. UDP-N-acetylglucosamine:undecaprenylphosphate N-acetylglucosamine -1-phosphate transferase
   UDP-N-acetyl-alpha-D-glucosamine(2-) + Undecaprenyl phosphate => UMP + Undecaprenyl diphospho N-acetyl-glucosamine  (cytosol)
   Genes: Lelliottia_amnigena_S22_bc22__testmultiplegenomes.RAST.CDS.2539

20. UDP-N-acetyl-D-mannosaminuronic acid transferase, EC 2.4.1.180
   UDP-N-acetyl-D-mannosaminouronate + Undecaprenyl diphospho N-acetyl-glucosamine => proton + UDP + Undecaprenyl-diphospho-N-acetylglucosamine-N-acetylmannosaminuronate  (cytosol)
   Genes: Lelliottia_amnigena_S22_bc22__testmultiplegenomes.RAST.CDS.2549

21. dTDP-N-4-acetamido-4,6-dideoxy-D-galactose transferase, EC 2.4.1.325
   dTDP-4-acetamido-4,6-dideoxy-D-galactose + Undecaprenyl-diphospho-N-acetylglucosamine-N-acetylmannosaminuronate => dTDP + proton + Undecaprenyl-diphospho N-acetylglucosamine-N-acetylmannosaminuronate-N-acetamido-4,6-dideoxy-D-galactose  (cytosol)
   Genes: Lelliottia_amnigena_S22_bc22__testmultiplegenomes.RAST.CDS.2547

22. phospho-N-acetylmuramoyl-pentapeptide-transferase (gamma-glutamate), EC 2.7.8.13
   UDP-N-acetylmuramoyl-L-alanyl-gamma-D-glutamyl-L-lysyl-D-alanyl-D-alanine + Undecaprenyl phosphate => Undecaprenyl-diphospho-N-acetylmuramoyl-L-alanyl-gamma-D-glutamyl-L-lysyl-D-alanyl-D-alanine + UMP  (cytosol)
   Genes: Lelliottia_amnigena_S22_bc22__testmultiplegenomes.RAST.CDS.1615

23. UDP-N-acetylglucosamine-N-acetylmuramyl-(pentapeptide)pyrophosphoryl-undecaprenol N-acetylglucosamine transferase, EC 2.4.1.227
   Undecaprenyl-diphospho-N-acetylmuramoyl-L-alanyl-gamma-D-glutamyl-L-lysyl-D-alanyl-D-alanine + UDP-N-acetyl-alpha-D-glucosamine(2-) => proton + Undecaprenyl-diphospho-N-acetylmuramoyl-(N-acetylglucosamine)-L-alanyl-gamma-D-glutamyl-L-lysyl-D-alanyl-D-alanine + UDP  (cytosol)
   Genes: Lelliottia_amnigena_S22_bc22__testmultiplegenomes.RAST.CDS.1611

24. glutamine synthetase (uaaGgla), EC 6.3.1.2, 6.3.5.-
   ATP + Ammonium + Undecaprenyl-diphospho-N-acetylmuramoyl-(N-acetylglucosamine)-L-alanyl-gamma-D-glutamyl-L-lysyl-D-alanyl-D-alanine => ADP + proton + hydrogenphosphate + Undecaprenyl-diphospho-N-acetylmuramoyl-(N-acetylglucosamine)-L-alanyl-D-isoglutaminyl-L-lysyl-D-alanyl-D-alanine  (cytosol)
   Genes: Lelliottia_amnigena_S22_bc22__testmultiplegenomes.RAST.CDS.2422

25. glucosamine-1-phosphate N-acetyltransferase, EC 2.3.1.157, 2.3.1.4
   Acetyl-CoA + D-Glucosamine 1-phosphate => N-Acetyl-D-glucosamine 1-phosphate + Coenzyme A + proton  (cytosol)
   Genes: Lelliottia_amnigena_S22_bc22__testmultiplegenomes.RAST.CDS.2376 and Lelliottia_amnigena_S22_bc22__testmultiplegenomes.RAST.CDS.2376

26. glutamine synthetase (uaaAgld), EC 6.3.1.2
   ATP + Ammonium + Undecaprenyl-diphospho-N-acetylmuramoyl-(N-acetylglucosamine)-L-alanyl-D-glutamyl-L-lysyl-D-alanyl-D-alanine => ADP + proton + hydrogenphosphate + Undecaprenyl-diphospho-N-acetylmuramoyl-(N-acetylglucosamine)-L-alanyl-D-glutaminyl-L-lysyl-D-alanyl-D-alanine  (cytosol)
   Genes: Lelliottia_amnigena_S22_bc22__testmultiplegenomes.RAST.CDS.2422

27. Hexadecanoyl(palmitoyl)-glycerol-3-phosphate O-acyltransferase
   Glycerol 3-phosphate + fa6coa,Iso-C16:0 CoA Isohexadecanoyl-CoA <=> 1-hexadecanoyl-sn-glycerol 3-phosphate + Coenzyme A  (cytosol)
   Genes: Lelliottia_amnigena_S22_bc22__testmultiplegenomes.RAST.CDS.2064

28. murein D,D-endopeptidase (murein4px4px4p) (periplasm)
   Water + three disacharide linked murein units (tetrapeptide crosslinked tetrapeptide (A2pm->D-ala) & tetrapeptide corsslinked tetrapepti... <Preview truncated at 128 characters> <=> three disacharide linked murein units (tetrapeptide crosslinked tetrapeptide (A2pm->D-ala), one uncrosslinked tetrapaptide) (mid... <Preview truncated at 128 characters>  (cytosol)
   Genes: Lelliottia_amnigena_S22_bc22__testmultiplegenomes.RAST.CDS.1106 or Lelliottia_amnigena_S22_bc22__testmultiplegenomes.RAST.CDS.4129 or Lelliottia_amnigena_S22_bc22__testmultiplegenomes.RAST.CDS.923 or Lelliottia_amnigena_S22_bc22__testmultiplegenomes.RAST.CDS.4128 or Lelliottia_amnigena_S22_bc22__testmultiplegenomes.RAST.CDS.2972

29. phosphoglucosamine mutase, EC 5.4.2.10
   D-Glucosamine 1-phosphate <=> D-Glucosamine 6-phosphate  (cytosol)
   Genes: Lelliottia_amnigena_S22_bc22__testmultiplegenomes.RAST.CDS.2978

30. Stearoyl-glycerol-3-phosphate O-acyltransferase
   Glycerol 3-phosphate + Stearoyl-CoA (n-C18:0CoA) => 1-octadecanoyl-sn-glycerol 3-phosphate + Coenzyme A  (cytosol)
   Genes: Lelliottia_amnigena_S22_bc22__testmultiplegenomes.RAST.CDS.2064

31. Tetradecanoyl-CoA(myristoyl)-glycerol-3-phosphate O-acyltransferase
   Glycerol 3-phosphate + Tetradecanoyl-CoA (n-C14:0CoA) <=> 1-tetradecanoyl-sn-glycerol 3-phosphate + Coenzyme A  (cytosol)
   Genes: Lelliottia_amnigena_S22_bc22__testmultiplegenomes.RAST.CDS.2064

32. dTDP-4-amino-4,6-dideoxy-D-glucose transaminase, EC 2.6.1.59
   dTDP-4-dehydro-6-deoxy-alpha-D-glucose(2-) + L-glutamate => 2-Oxoglutarate + dTDP-4-amino-4,6-dideoxy-D-galactose  (cytosol)
   Genes: Lelliottia_amnigena_S22_bc22__testmultiplegenomes.RAST.CDS.2545

33. dTDP-4-amino-4,6-dideoxy-D-glucose acetyltransferase, EC 2.3.1.210
   Acetyl-CoA + dTDP-4-amino-4,6-dideoxy-D-galactose => Coenzyme A + dTDP-4-acetamido-4,6-dideoxy-D-galactose + proton  (cytosol)
   Genes: Lelliottia_amnigena_S22_bc22__testmultiplegenomes.RAST.CDS.2544

34. DTDP-4-Dehydrorhamnose 3, 5-Epimerase, EC 5.1.3.13
   dTDP-4-dehydro-6-deoxy-alpha-D-glucose(2-) => dTDP-4-dehydro-6-deoxy-L-mannose(2-)  (cytosol)
   Genes: Lelliottia_amnigena_S22_bc22__testmultiplegenomes.RAST.CDS.4103

35. dTDP-6-deoxy-L-mannose:NADP+ 4-oxidoreductase
   GDP-L-rhamnose + Nicotinamide adenine dinucleotide phosphate <=> GDP-4-oxo-L-rhamnose + proton + Nicotinamide adenine dinucleotide phosphate - reduced  (cytosol)
   Genes: Lelliottia_amnigena_S22_bc22__testmultiplegenomes.RAST.CDS.4101

36. myristoyl-lipoteichoic acid synthesis (n=24), linked, N-acetylglucosamine substituted
   Myristoyllipoteichoic acid (n=24), linked, unsubstituted + 24 UDP-N-acetyl-alpha-D-glucosamine(2-) <=> 24 proton + Myristoyllipoteichoic acid (n=24), linked, N-acetyl-D-glucosamine + 24 UDP  (cytosol)
   Genes: Lelliottia_amnigena_S22_bc22__testmultiplegenomes.RAST.CDS.2539

37. palmitoyl-lipoteichoic acid synthesis (n=24), linked, N-acetylglucosamine substituted
   Palmitoyllipoteichoic acid (n=24), linked, unsubstituted + 24 UDP-N-acetyl-alpha-D-glucosamine(2-) <=> 24 proton + Palmitoyllipoteichoic acid (n=24), linked, N-acetyl-D-glucosamine + 24 UDP  (cytosol)
   Genes: Lelliottia_amnigena_S22_bc22__testmultiplegenomes.RAST.CDS.2539

38. stearoyl-lipoteichoic acid synthesis (n=24), linked, N-acetylglucosamine substituted
   Stearoyllipoteichoic acid (n=24), linked, unsubstituted + 24 UDP-N-acetyl-alpha-D-glucosamine(2-) <=> 24 proton + Stearoyllipoteichoic acid (n=24), linked, N-acetyl-D-glucosamine + 24 UDP  (cytosol)
   Genes: Lelliottia_amnigena_S22_bc22__testmultiplegenomes.RAST.CDS.2539

39. anteisopentadecanoyl-lipoteichoic acid synthesis (n=24), linked, N-acetylglucosamine substituted
   Anteisopentadecanoyllipoteichoic acid (n=24), linked, unsubstituted + 24 UDP-N-acetyl-alpha-D-glucosamine(2-) <=> Anteisopentadecanoyllipoteichoic acid (n=24), linked, N-acetyl-D-glucosamine + 24 proton + 24 UDP  (cytosol)
   Genes: Lelliottia_amnigena_S22_bc22__testmultiplegenomes.RAST.CDS.2539

40. isotetradecanoyl-lipoteichoic acid synthesis (n=24), linked, N-acetylglucosamine substituted
   Isotetradecanoyllipoteichoic acid (n=24), linked, unsubstituted + 24 UDP-N-acetyl-alpha-D-glucosamine(2-) <=> 24 proton + Isotetradecanoyllipoteichoic acid (n=24), linked, N-acetyl-D-glucosamine + 24 UDP  (cytosol)
   Genes: Lelliottia_amnigena_S22_bc22__testmultiplegenomes.RAST.CDS.2539

41. isopentadecanoyl-lipoteichoic acid synthesis (n=24), linked, N-acetylglucosamine substituted
   Isopentadecanoyllipoteichoic acid (n=24), linked, unsubstituted + 24 UDP-N-acetyl-alpha-D-glucosamine(2-) <=> 24 proton + Isopentadecanoyllipoteichoic acid (n=24), linked, N-acetyl-D-glucosamine + 24 UDP  (cytosol)
   Genes: Lelliottia_amnigena_S22_bc22__testmultiplegenomes.RAST.CDS.2539

42. isohexadecanoyl-lipoteichoic acid synthesis (n=24), linked, N-acetylglucosamine substituted
   Isohexadecanoyllipoteichoic acid (n=24), linked, unsubstituted + 24 UDP-N-acetyl-alpha-D-glucosamine(2-) <=> 24 proton + Isohexadecanoyllipoteichoic acid (n=24), linked, N-acetyl-D-glucosamine + 24 UDP  (cytosol)
   Genes: Lelliottia_amnigena_S22_bc22__testmultiplegenomes.RAST.CDS.2539

43. UDP-N-acetylmuramoyl-L-alanyl-D-glutamyl-L-lysine:alanyl-D-alanine
   D-Alanyl-D-alanine + ATP + UDP-N-acetylmuramoyl-L-alanyl-gamma-D-glutamyl-L-lysine <=> ADP + proton + hydrogenphosphate + UDP-N-acetylmuramoyl-L-alanyl-gamma-D-glutamyl-L-lysyl-D-alanyl-D-alanine  (cytosol)
   Genes: Lelliottia_amnigena_S22_bc22__testmultiplegenomes.RAST.CDS.1616

44. UDP-N-acetylenolpyruvoylglucosamine reductase, EC 1.3.1.98
   proton + Nicotinamide adenine dinucleotide phosphate - reduced + UDP-N-acetyl-3-O-(1-carboxyvinyl)-D-glucosamine => Nicotinamide adenine dinucleotide phosphate + UDP-N-acetylmuramate  (cytosol)
   Genes: Lelliottia_amnigena_S22_bc22__testmultiplegenomes.RAST.CDS.2602 or Lelliottia_amnigena_S22_bc22__testmultiplegenomes.RAST.CDS.2603

45. UDP-N-acetylmuramoyl-L-alanine synthetase, EC 6.3.2.8
   L-alanine + ATP + UDP-N-acetylmuramate => ADP + proton + hydrogenphosphate + UDP-N-acetylmuramoyl-L-alanine  (cytosol)
   Genes: Lelliottia_amnigena_S22_bc22__testmultiplegenomes.RAST.CDS.1610

46. UDP-N-acetylmuramoyl-L-alanyl-D-glutamate synthetase, EC 6.3.2.9
   ATP + D-Glutamate + UDP-N-acetylmuramoyl-L-alanine => ADP + proton + hydrogenphosphate + UDP-N-acetylmuramoyl-L-alanyl-D-glutamate  (cytosol)
   Genes: Lelliottia_amnigena_S22_bc22__testmultiplegenomes.RAST.CDS.1614

47. UDP-N-acetylmuramoyl-L-alanyl-D-glutamyl-meso-2,6-diaminopimelate synthetase, EC 6.3.2.13
   meso-2,6-Diaminoheptanedioate + ATP + UDP-N-acetylmuramoyl-L-alanyl-D-glutamate => ADP + proton + hydrogenphosphate + UDP-N-acetylmuramoyl-L-alanyl-D-gamma-glutamyl-meso-2,6-diaminopimelate  (cytosol)
   Genes: Lelliottia_amnigena_S22_bc22__testmultiplegenomes.RAST.CDS.1617

48. URFGTT, EC 2.1.1.163, 2.1.1.201
   2-Octaprenyl-6-methoxy-1,4-benzoquinone + S-Adenosyl-L-methionine => 2-Octaprenyl-3-methyl-6-methoxy-1,4-benzoquinone + S-Adenosyl-L-homocysteine + proton  (cytosol)
   Genes: Lelliottia_amnigena_S22_bc22__testmultiplegenomes.RAST.CDS.2585

Genes: Lelliottia_amnigena_S22_bc22__testmultiplegenomes.RAST.CDS.2547, Lelliottia_amnigena_S22_bc22__testmultiplegenomes.RAST.CDS.2539, Lelliottia_amnigena_S22_bc22__testmultiplegenomes.RAST.CDS.3664, Lelliottia_amnigena_S22_bc22__testmultiplegenomes.RAST.CDS.2549, Lelliottia_amnigena_S22_bc22__testmultiplegenomes.RAST.CDS.1590, Lelliottia_amnigena_S22_bc22__testmultiplegenomes.RAST.CDS.890, Lelliottia_amnigena_S22_bc22__testmultiplegenomes.RAST.CDS.1944, Lelliottia_amnigena_S22_bc22__testmultiplegenomes.RAST.CDS.3375, Lelliottia_amnigena_S22_bc22__testmultiplegenomes.RAST.CDS.3777, Lelliottia_amnigena_S22_bc22__testmultiplegenomes.RAST.CDS.4706, Lelliottia_amnigena_S22_bc22__testmultiplegenomes.RAST.CDS.1088, Lelliottia_amnigena_S22_bc22__testmultiplegenomes.RAST.CDS.1087, Lelliottia_amnigena_S22_bc22__testmultiplegenomes.RAST.CDS.368, Lelliottia_amnigena_S22_bc22__testmultiplegenomes.RAST.CDS.2376, Lelliottia_amnigena_S22_bc22__testmultiplegenomes.RAST.CDS.2422, Lelliottia_amnigena_S22_bc22__testmultiplegenomes.RAST.CDS.2064, Lelliottia_amnigena_S22_bc22__testmultiplegenomes.RAST.CDS.2972, Lelliottia_amnigena_S22_bc22__testmultiplegenomes.RAST.CDS.4128, Lelliottia_amnigena_S22_bc22__testmultiplegenomes.RAST.CDS.923, Lelliottia_amnigena_S22_bc22__testmultiplegenomes.RAST.CDS.4129, Lelliottia_amnigena_S22_bc22__testmultiplegenomes.RAST.CDS.1106, Lelliottia_amnigena_S22_bc22__testmultiplegenomes.RAST.CDS.1615, Lelliottia_amnigena_S22_bc22__testmultiplegenomes.RAST.CDS.1551, Lelliottia_amnigena_S22_bc22__testmultiplegenomes.RAST.CDS.2759, Lelliottia_amnigena_S22_bc22__testmultiplegenomes.RAST.CDS.2978, Lelliottia_amnigena_S22_bc22__testmultiplegenomes.RAST.CDS.2544, Lelliottia_amnigena_S22_bc22__testmultiplegenomes.RAST.CDS.2545, Lelliottia_amnigena_S22_bc22__testmultiplegenomes.RAST.CDS.4103, Lelliottia_amnigena_S22_bc22__testmultiplegenomes.RAST.CDS.4101, Lelliottia_amnigena_S22_bc22__testmultiplegenomes.RAST.CDS.1617, Lelliottia_amnigena_S22_bc22__testmultiplegenomes.RAST.CDS.1616, Lelliottia_amnigena_S22_bc22__testmultiplegenomes.RAST.CDS.1611, Lelliottia_amnigena_S22_bc22__testmultiplegenomes.RAST.CDS.1614, Lelliottia_amnigena_S22_bc22__testmultiplegenomes.RAST.CDS.1610, Lelliottia_amnigena_S22_bc22__testmultiplegenomes.RAST.CDS.2602, Lelliottia_amnigena_S22_bc22__testmultiplegenomes.RAST.CDS.2603, Lelliottia_amnigena_S22_bc22__testmultiplegenomes.RAST.CDS.3110, Lelliottia_amnigena_S22_bc22__testmultiplegenomes.RAST.CDS.4466, Lelliottia_amnigena_S22_bc22__testmultiplegenomes.RAST.CDS.1872, Lelliottia_amnigena_S22_bc22__testmultiplegenomes.RAST.CDS.2585

Subsystem: Cell wall biosynthesis